A KEGG organism pathway
Organism: Candidatus Nitrotoga arctica (Prokaryotes > Bacteria > Betaproteobacteria > Nitrotoga)
Genes are placed on KEGG's reference pathway by orthology. The organism may not use every step.

Reactions:
  Succinate + Quinone => Fumarate + Hydroquinone. Quinone + Succinate <=> Hydroquinone + Fumarate (R02164, EC 1.3.5.1). Catalysed by succinate dehydrogenase flavoprotein subunit: sdhA (NTG6680_2401); succinate dehydrogenase iron-sulfur subunit: sdhB (NTG6680_2399); succinate dehydrogenase cytochrome b subunit: NTG6680_2403; succinate dehydrogenase membrane anchor subunit: NTG6680_2402.
  Ubiquinone + NADH + H+ => Ubiquinol + NAD+. Ubiquinone + NADH + H+ + 4 H+ <=> Ubiquinol + NAD+ + 4 H+ (R11945, EC 7.1.1.2). Catalysed by NADH-quinone oxidoreductase subunit A: nuoA (NTG6680_1855); NADH-quinone oxidoreductase subunit B: nuoB (NTG6680_1856); NADH-quinone oxidoreductase subunit C: nuoC (NTG6680_1857); NADH-quinone oxidoreductase subunit D: nuoD (NTG6680_1858); NADH-quinone oxidoreductase subunit E: NTG6680_1859; NADH-quinone oxidoreductase subunit F: nuoF (NTG6680_1860); NADH-quinone oxidoreductase subunit G: nuoG (NTG6680_1861); NADH-quinone oxidoreductase subunit H: nuoH (NTG6680_1862); NADH-quinone oxidoreductase subunit I: nuoI (NTG6680_1863); NADH-quinone oxidoreductase subunit J: nuoJ (NTG6680_1864); NADH-quinone oxidoreductase subunit K: nuoK (NTG6680_1865); NADH-quinone oxidoreductase subunit L: NTG6680_2407, nuoL (NTG6680_1866); NADH-quinone oxidoreductase subunit M: nuoM (NTG6680_1867); NADH-quinone oxidoreductase subunit N: nuoN (NTG6680_1868).

Other genes on the map:
  petA (NTG6680_0819): Ubiquinol-cytochrome c reductase iron-sulfur subunit [K00411; EC 7.1.1.8]
  petB (NTG6680_0820): Ubiquinol-cytochrome c reductase, cytochrome B subunit [K00412]
  NTG6680_0821: ubiquinol cytochrome C oxidoreductase, cytochrome C1 subunit [K00413]
  NTG6680_3087: Cytochrome c oxidase subunit CcoN [K00404; EC 7.1.1.9]
  NTG6680_3086: Cytochrome c oxidase cbb3-type subunit 2 [K00405]
  NTG6680_1218: putative Cytochrome bd2, subunit I [K00425; EC 7.1.1.7]
  NTG6680_1217: putative Cytochrome bd2, subunit II [K00426; EC 7.1.1.7]
  NTG6680_1224: Cytochrome c domain-containing protein [K08738]
  NTG6680_1836: Cytochrome c551/c552 [K08738]
  NTG6680_3045: Cytochrome c [K08738]
  atpA (NTG6680_3172): ATP synthase F1 complex subunit alpha [K02111; EC 7.1.2.2, 7.2.2.1]
  atpD (NTG6680_3174): ATP synthase F1 complex subunit beta [K02112; EC 7.1.2.2, 7.2.2.1]
  atpG (NTG6680_3173): ATP synthase F1 complex subunit gamma [K02115]
  atpH (NTG6680_3171): ATP synthase F1 complex subunit delta [K02113]
  atpC (NTG6680_3175): ATP synthase F1 complex subunit epsilon [K02114]
  atpB (NTG6680_3168): ATP synthase Fo complex subunit a [K02108]
  atpF (NTG6680_3170): ATP synthase Fo complex subunit b [K02109]
  atpE (NTG6680_3169): ATP synthase Fo complex subunit c [K02110]
  ppa (NTG6680_0516): inorganic pyrophosphatase [K01507; EC 3.6.1.1]
  ppk (NTG6680_0054): Polyphosphate kinase [K00937; EC 2.7.4.1]
  NTG6680_0095: Polyphosphate kinase [K22468; EC 2.7.4.34]

This pathway is Oxidative phosphorylation - Candidatus Nitrotoga arctica.
KEGG pathway narc00190
Class: Metabolism > Energy metabolism

Modules complete in this genome:
  NADH:quinone oxidoreductase, prokaryotes (M00144)
  Succinate dehydrogenase, prokaryotes (M00149)
  Cytochrome bc1 complex respiratory unit (M00151)
  F-type ATPase, prokaryotes and chloroplasts (M00157)
